A KEGG organism pathway
Organism: Desulfosporosinus meridiei (Prokaryotes > Bacteria > Clostridia > Desulfosporosinus)
The steps and any description are KEGG's general ones. This genome's genes are matched to them by orthology.

Reaction sequence 1
1. D-Glucose 1-phosphate => dTDP-glucose. dTTP + D-Glucose 1-phosphate <=> Diphosphate + dTDP-glucose (R02328, EC 2.7.7.24). Catalysed by glucose-1-phosphate thymidylyltransferase: Desmer_4104, Desmer_4167.
2. dTDP-glucose => dTDP-4-oxo-6-deoxy-D-glucose. dTDP-glucose <=> dTDP-4-oxo-6-deoxy-D-glucose + H2O (R06513, EC 4.2.1.46). Catalysed by dTDP-glucose 4,6-dehydratase: Desmer_0350, Desmer_4103, Desmer_4166.
3. dTDP-4-oxo-6-deoxy-D-glucose <=> dTDP-4-dehydro-beta-L-rhamnose (R06514, EC 5.1.3.13). Catalysed by dTDP-4-dehydrorhamnose 3,5-epimerase: Desmer_4164.
4. dTDP-4-dehydro-beta-L-rhamnose => dTDP-L-rhamnose. dTDP-L-rhamnose + NADP+ <=> dTDP-4-dehydro-beta-L-rhamnose + NADPH + H+ (R02777, EC 1.1.1.133). Catalysed by dTDP-4-dehydrorhamnose reductase: Desmer_0334, Desmer_4165.

Further reactions
  D-Glucose 1-phosphate <=> D-Glucose 6-phosphate (R08639, EC 5.4.2.2). Catalysed by phosphoglucomutase: Desmer_2553.

Compounds on the reference map, across all species
D-Glucose; D-Glucose 6-phosphate; D-Glucose 1-phosphate; myo-Inositol; Streptomycin; dTDP-4-dehydro-beta-L-rhamnose; 2,4,6/3,5-Pentahydroxycyclohexanone; dTDP-glucose; Streptidine 6-phosphate; Streptomycin 6-phosphate; 1-Amino-1-deoxy-scyllo-inositol; Dihydrostreptomycin 6-phosphate; 1-Amino-1-deoxy-scyllo-inositol 4-phosphate; 1-Guanidino-1-deoxy-scyllo-inositol 4-phosphate; 1D-1-Guanidino-3-amino-1,3-dideoxy-scyllo-inositol; dTDP-L-rhamnose; dTDP-L-dihydrostreptose; 1D-myo-Inositol 3-phosphate; 1-Guanidino-1-deoxy-scyllo-inositol; 1D-1-Guanidino-1-deoxy-3-dehydro-scyllo-inositol; O-(1->4)-alpha-L-Dihydrostreptosyl-streptidine 6-phosphate; NDP-N-methyl-L-glucosamine; N1-Amidinostreptamine 6-phosphate; dTDP-4-oxo-6-deoxy-D-glucose

This pathway is Streptomycin biosynthesis - Desulfosporosinus meridiei.
KEGG pathway dmi00521
Class: Metabolism > Biosynthesis of other secondary metabolites

Streptomycin is an aminocyclitol-aminoglycoside antibiotic produced by Streptomyces griseus. Streptomycin consists of aminocyclitol (streptidine), 6-deoxyhexose (streptose), and N-methyl-L-glucosamine moieties, which are formed by independent biosynthetic pathways. All of the moieties are derived from D-glucose. The streptidine moiety is synthesized via myo-inositol, which is then oxidized at C-1 and transaminated to give scyllo-inosamine. After phosphorylation, the compound is transamidinated by arginine. The same procedure is repeated at the C-3 position. The streptose moiety is made from D-glucose via a dTDP-glucose pathway. The exact biosynthetic route for the N-methyl-L-glucosamine moiety is unknown, though the biosynthetic gene cluster have been proposed.

Modules complete in this genome
  dTDP-L-Rha biosynthesis, Glc-1P => dTDP-L-Rha (M00793)

Related pathways
  Polyketide sugar unit biosynthesis
